Pathway: Pantothenate and CoA biosynthesis - Acetobacter persici
KEGG pathway aper00770
Organism: Acetobacter persici (Prokaryotes > Bacteria > Alphaproteobacteria > Acetobacter)
The steps and any description are KEGG's general ones. This genome's genes are matched to them by orthology.
Class: Metabolism > Metabolism of cofactors and vitamins

[Pantothenate biosynthesis, valine/L-aspartate => pantothenate (module M00119, partly present)]
1) L-Valine <=> 3-Methyl-2-oxobutanoic acid. L-Valine + 2-Oxoglutarate <=> 3-Methyl-2-oxobutanoic acid + L-Glutamate (R01214, EC 2.6.1.42). Catalysed by branched-chain amino acid aminotransferase: A0U91_11800, A0U91_12325.
2) 3-Methyl-2-oxobutanoic acid => 2-Dehydropantoate. Reaction R01226. No gene is listed for this step.
3) 2-Dehydropantoate <=> (R)-Pantoate. (R)-Pantoate + NADP+ <=> 2-Dehydropantoate + NADPH + H+ (R02472, EC 1.1.1.169). Catalysed by 2-dehydropantoate 2-reductase: A0U91_14120.
4) New starting compound: L-Aspartate => beta-Alanine. Reaction R00489. No gene is listed for this step.
5) (R)-Pantoate + beta-Alanine => Pantothenate. ATP + (R)-Pantoate + beta-Alanine <=> AMP + Diphosphate + Pantothenate (R02473, EC 6.3.2.1). Catalysed by pantoate--beta-alanine ligase: A0U91_12260.

[Further reactions]
D-4'-Phosphopantothenate => (R)-4'-Phosphopantothenoyl-L-cysteine. CTP + D-4'-Phosphopantothenate + L-Cysteine <=> CMP + Diphosphate + (R)-4'-Phosphopantothenoyl-L-cysteine (R04231, EC 6.3.2.5). Catalysed by phosphopantothenoylcysteine decarboxylase / phosphopantothenate---cysteine ligase: A0U91_01945.
(R)-4'-Phosphopantothenoyl-L-cysteine => Pantetheine 4'-phosphate. (R)-4'-Phosphopantothenoyl-L-cysteine <=> Pantetheine 4'-phosphate + CO2 (R03269, EC 4.1.1.36). Catalysed by phosphopantothenoylcysteine decarboxylase / phosphopantothenate---cysteine ligase: A0U91_01945.
Pantothenate => D-4'-Phosphopantothenate. ATP + Pantothenate <=> ADP + D-4'-Phosphopantothenate (R03018, EC 2.7.1.33). Catalysed by type III pantothenate kinase: A0U91_13810.
Dephospho-CoA => CoA. ATP + Dephospho-CoA <=> ADP + CoA (R00130, EC 2.7.1.24). Catalysed by dephospho-CoA kinase: A0U91_03955.
Pantetheine 4'-phosphate <=> Dephospho-CoA. Dephospho-CoA + H2O <=> Pantetheine 4'-phosphate + AMP (R03036, EC 3.6.1.9). Catalysed by nucleoside triphosphate diphosphatase: A0U91_06345.
CoA + Apo-[acyl-carrier protein] => Acyl-carrier protein + Adenosine 3',5'-bisphosphate. CoA + Apo-[acyl-carrier protein] <=> Adenosine 3',5'-bisphosphate + Acyl-carrier protein (R01625, EC 2.7.8.7). Catalysed by holo-[acyl-carrier protein] synthase: A0U91_04970.
Pyruvate => (S)-2-Acetolactate. (S)-2-Acetolactate + CO2 <=> 2 Pyruvate (R00226, EC 2.2.1.6). Catalysed by acetolactate synthase I/II/III large subunit: A0U91_06115, A0U91_12435; acetolactate synthase I/III small subunit: A0U91_12440.
(S)-2-Acetolactate => (R)-2,3-Dihydroxy-3-methylbutanoate. (R)-2,3-Dihydroxy-3-methylbutanoate + NADP+ <=> (S)-2-Acetolactate + NADPH + H+ (R04439, EC 1.1.1.86). Catalysed by ketol-acid reductoisomerase: A0U91_12445.
(R)-2,3-Dihydroxy-3-methylbutanoate => 3-Methyl-2-oxobutanoic acid. (R)-2,3-Dihydroxy-3-methylbutanoate <=> 3-Methyl-2-oxobutanoic acid + H2O (R04441, EC 4.2.1.9). Catalysed by dihydroxy-acid dehydratase: A0U91_07405.
Pantetheine => Pantetheine 4'-phosphate. ATP + Pantetheine <=> ADP + Pantetheine 4'-phosphate (R02971, EC 2.7.1.33). Catalysed by type III pantothenate kinase: A0U91_13810.
N-((R)-Pantothenoyl)-L-cysteine => (R)-4'-Phosphopantothenoyl-L-cysteine. ATP + N-((R)-Pantothenoyl)-L-cysteine <=> ADP + (R)-4'-Phosphopantothenoyl-L-cysteine (R04391, EC 2.7.1.33). Catalysed by type III pantothenate kinase: A0U91_13810.

[Modules complete in this genome]
Valine/isoleucine biosynthesis, pyruvate => valine / 2-oxobutanoate => isoleucine (M00019)
